Citrate cycle (TCA cycle) - Methylacidimicrobium sp. AP8
KEGG pathway meap00020
Organism: Methylacidimicrobium sp. AP8 (Prokaryotes > Bacteria > Verrucomicrobiota > Methylacidimicrobium)
Projected from a reference pathway through KEGG orthologs, so not all of it need apply to this organism.
Class: Metabolism > Carbohydrate metabolism

## Citrate cycle (TCA cycle, Krebs cycle) (module M00009, complete in this genome)
Step 1: Acetyl-CoA + Oxaloacetate <=> Citrate. Citrate + CoA <=> Acetyl-CoA + H2O + Oxaloacetate (R00351, EC 2.3.3.5). Catalysed by 2-methylcitrate synthase: gltA (MTHMO_1904).
Step 2: Citrate <=> Isocitrate. Citrate <=> cis-Aconitate + H2O (R01325, EC 4.2.1.3). Catalysed by aconitate hydratase: acnA (MTHMO_1134). Then: Isocitrate <=> cis-Aconitate + H2O (R01900, EC 4.2.1.3). Catalysed by aconitate hydratase: acnA. Alternatively: Citrate <=> Isocitrate (R01324, EC 4.2.1.3). Catalysed by aconitate hydratase: acnA.
Step 3: Isocitrate => 2-Oxoglutarate. Isocitrate + NADP+ <=> Oxalosuccinate + NADPH + H+ (R01899, EC 1.1.1.42). Catalysed by isocitrate dehydrogenase: icd (MTHMO_0571). Then: Oxalosuccinate <=> 2-Oxoglutarate + CO2 (R00268, EC 1.1.1.42). Catalysed by isocitrate dehydrogenase: icd. Alternatively: Isocitrate + NADP+ <=> 2-Oxoglutarate + CO2 + NADPH + H+ (R00267, EC 1.1.1.42). Catalysed by isocitrate dehydrogenase: icd.
Step 4: 2-Oxoglutarate + Enzyme N6-(lipoyl)lysine => [Dihydrolipoyllysine-residue succinyltransferase] S-succinyldihydrolipoyllysine. 2-Oxoglutarate + Thiamin diphosphate <=> 3-Carboxy-1-hydroxypropyl-ThPP + CO2 (R00621, EC 1.2.4.2). Catalysed by 2-oxoglutarate dehydrogenase E1 component: sucA (MTHMO_2229). Then: 3-Carboxy-1-hydroxypropyl-ThPP + Enzyme N6-(lipoyl)lysine <=> [Dihydrolipoyllysine-residue succinyltransferase] S-succinyldihydrolipoyllysine + Thiamin diphosphate (R03316, EC 1.2.4.2). Catalysed by 2-oxoglutarate dehydrogenase E1 component: sucA. Alternatively: 2-Oxoglutarate + Enzyme N6-(lipoyl)lysine <=> [Dihydrolipoyllysine-residue succinyltransferase] S-succinyldihydrolipoyllysine + CO2 (R01700, EC 1.2.4.2). Catalysed by 2-oxoglutarate dehydrogenase E1 component: sucA.
Step 5: [Dihydrolipoyllysine-residue succinyltransferase] S-succinyldihydrolipoyllysine <=> Succinyl-CoA + Enzyme N6-(dihydrolipoyl)lysine. Succinyl-CoA + Enzyme N6-(dihydrolipoyl)lysine <=> CoA + [Dihydrolipoyllysine-residue succinyltransferase] S-succinyldihydrolipoyllysine (R02570, EC 2.3.1.61). Catalysed by 2-oxoglutarate dehydrogenase E2 component (dihydrolipoamide succinyltransferase): sucB (MTHMO_2228).
Step 6: Enzyme N6-(dihydrolipoyl)lysine <=> Enzyme N6-(lipoyl)lysine. Enzyme N6-(dihydrolipoyl)lysine + NAD+ <=> Enzyme N6-(lipoyl)lysine + NADH + H+ (R07618, EC 1.8.1.4). Catalysed by dihydrolipoyl dehydrogenase: MTHMO_1578, lpd (MTHMO_1753), MTHMO_2227.
Step 7: Succinyl-CoA <=> Succinate. ATP + Succinate + CoA <=> ADP + Orthophosphate + Succinyl-CoA (R00405, EC 6.2.1.5). Catalysed by succinyl-CoA synthetase alpha subunit: sucD (MTHMO_1153); succinyl-CoA synthetase beta subunit: sucC (MTHMO_1152).
Step 8: Succinate <=> Fumarate. Quinone + Succinate <=> Hydroquinone + Fumarate (R02164, EC 1.3.5.1). Catalysed by succinate dehydrogenase flavoprotein subunit: frdA (MTHMO_0310); succinate dehydrogenase iron-sulfur subunit: sdhB (MTHMO_0311); succinate dehydrogenase cytochrome b subunit: sdhC (MTHMO_0309).
Step 9: Fumarate <=> (S)-Malate. (S)-Malate <=> Fumarate + H2O (R01082, EC 4.2.1.2). Catalysed by fumarate hydratase, class II: fumC (MTHMO_0708).
Step 10: (S)-Malate <=> Oxaloacetate. (S)-Malate + NAD+ <=> Oxaloacetate + NADH + H+ (R00342, EC 1.1.1.37). Catalysed by malate dehydrogenase: mdh (MTHMO_0496).

## Pyruvate oxidation, pyruvate => acetyl-CoA (module M00307, complete in this genome)
Step 1: Pyruvate + Thiamin diphosphate => 2-(alpha-Hydroxyethyl)thiamine diphosphate. Pyruvate + Thiamin diphosphate <=> 2-(alpha-Hydroxyethyl)thiamine diphosphate + CO2 (R00014, EC 1.2.4.1). Catalysed by pyruvate dehydrogenase E1 component subunit alpha: pdhA (MTHMO_1745); pyruvate dehydrogenase E1 component subunit beta: acoB (MTHMO_1746).
Step 2: 2-(alpha-Hydroxyethyl)thiamine diphosphate + Enzyme N6-(lipoyl)lysine <=> [Dihydrolipoyllysine-residue acetyltransferase] S-acetyldihydrolipoyllysine + Thiamin diphosphate (R03270, EC 1.2.4.1). Catalysed by pyruvate dehydrogenase E1 component subunit alpha: pdhA; pyruvate dehydrogenase E1 component subunit beta: acoB.
Step 3: [Dihydrolipoyllysine-residue acetyltransferase] S-acetyldihydrolipoyllysine <=> Acetyl-CoA + Enzyme N6-(dihydrolipoyl)lysine. Acetyl-CoA + Enzyme N6-(dihydrolipoyl)lysine <=> CoA + [Dihydrolipoyllysine-residue acetyltransferase] S-acetyldihydrolipoyllysine (R02569, EC 2.3.1.12). Catalysed by pyruvate dehydrogenase E2 component (dihydrolipoyllysine-residue acetyltransferase): pdhC (MTHMO_1752).
- Alternative to steps 1-3: Pyruvate => Acetyl-CoA. Pyruvate + CoA + NAD+ <=> Acetyl-CoA + CO2 + NADH + H+ (R00209, EC 1.2.1.104). Catalysed by pyruvate dehydrogenase E1 component subunit alpha: pdhA; pyruvate dehydrogenase E1 component subunit beta: acoB; dihydrolipoyl dehydrogenase: MTHMO_1578, lpd, MTHMO_2227; pyruvate dehydrogenase E2 component (dihydrolipoyllysine-residue acetyltransferase): pdhC.
Step 4: Enzyme N6-(dihydrolipoyl)lysine <=> Enzyme N6-(lipoyl)lysine. Reaction R07618 (MTHMO_1578, lpd, MTHMO_2227), as in step 6 of module M00009.

## Modules complete in this genome
- Citrate cycle, first carbon oxidation, oxaloacetate => 2-oxoglutarate (M00010)
- Citrate cycle, second carbon oxidation, 2-oxoglutarate => oxaloacetate (M00011)
- Citrate cycle (TCA cycle, Krebs cycle) (M00009)
- Pyruvate oxidation, pyruvate => acetyl-CoA (M00307)
